L-leucine degradation in Eudyptes sclateri

Class: Amino-acid degradation. Proteins placed by automatic annotation (unreviewed entries).

Sub-pathway: (S)-3-hydroxy-3-methylglutaryl-CoA from 3-isovaleryl-CoA
Step 1 of 3: isovaleryl-CoA dehydrogenase (EC 1.3.8.4); short-chain acyl-CoA dehydrogenase (EC 1.3.8.1). Genes: IVD (FQV14_0009507, A0A8J4JJ15)
  3-methylbutanoyl-CoA + oxidized [electron-transfer flavoprotein] + H(+) = 3-methylbut-2-enoyl-CoA + reduced [electron-transfer flavoprotein] [RHEA:12276]
  hexanoyl-CoA + oxidized [electron-transfer flavoprotein] + H(+) = (2E)-hexenoyl-CoA + reduced [electron-transfer flavoprotein] [RHEA:43464]
  butanoyl-CoA + oxidized [electron-transfer flavoprotein] + H(+) = (2E)-butenoyl-CoA + reduced [electron-transfer flavoprotein] [RHEA:24004]
  pentanoyl-CoA + oxidized [electron-transfer flavoprotein] + H(+) = (2E)-pentenoyl-CoA + reduced [electron-transfer flavoprotein] [RHEA:43456]
Step 2 of 3: methylcrotonoyl-CoA carboxylase (EC 6.4.1.4). Genes: Mccc2_0 (FQV14_0003856, A0A8J4J7P1), Mccc2_1 (FQV14_0004745, A0A8J4N7Z3)
  3-methylbut-2-enoyl-CoA + hydrogencarbonate + ATP = 3-methyl-(2E)-glutaconyl-CoA + ADP + phosphate + H(+) [RHEA:13589]
